One subsystem of Lelliottia_amnigena_S18_bc18_testmultiplegenomes (TheMEMOLab/SalmonMicrobialGenomeAtlas_SMGA), a genome-scale metabolic model of Lelliottia amnigena: 13 reactions and 33 genes.

1. 3-deoxy-D-arabino-heptulosonate 7-phosphate synthetase, EC 2.5.1.54
   D-Erythrose 4-phosphate + H2O + Phosphoenolpyruvate -> 2-Dehydro-3-deoxy-D-arabino-heptonate 7-phosphate + phosphate  (cytosol)
   Genes: Lelliottia_amnigena_S18_bc18__testmultiplegenomes.RAST.CDS.1536 or Lelliottia_amnigena_S18_bc18__testmultiplegenomes.RAST.CDS.4823 or Lelliottia_amnigena_S18_bc18__testmultiplegenomes.RAST.CDS.4220 or Lelliottia_amnigena_S18_bc18__testmultiplegenomes.RAST.CDS.1537

2. 3-dehydroquinate synthase, EC 4.2.3.4
   2-Dehydro-3-deoxy-D-arabino-heptonate 7-phosphate -> 3-Dehydroquinate + phosphate  (cytosol)
   Genes: Lelliottia_amnigena_S18_bc18__testmultiplegenomes.RAST.CDS.2413 or Lelliottia_amnigena_S18_bc18__testmultiplegenomes.RAST.CDS.2414

3. 3-dehydroquinate dehydratase, irreversible, EC 4.2.1.10
   3-Dehydroquinate -> 3-Dehydroshikimate + H2O  (cytosol)
   Genes: Lelliottia_amnigena_S18_bc18__testmultiplegenomes.RAST.CDS.2295

4. shikimate dehydrogenase, EC 1.1.1.25, 1.1.1.282
   3-Dehydroshikimate + H+ + NADPH <-> NADP+ + Shikimate  (cytosol)
   Genes: Lelliottia_amnigena_S18_bc18__testmultiplegenomes.RAST.CDS.2322

5. shikimate kinase, EC 2.7.1.71
   ATP + Shikimate -> ADP + H+ + Shikimate 5-phosphate  (cytosol)
   Genes: Lelliottia_amnigena_S18_bc18__testmultiplegenomes.RAST.CDS.3801 or Lelliottia_amnigena_S18_bc18__testmultiplegenomes.RAST.CDS.2415

6. 3-phosphoshikimate 1-carboxyvinyltransferase, EC 2.5.1.19
   Phosphoenolpyruvate + Shikimate 5-phosphate <-> 5-O-(1-Carboxyvinyl)-3-phosphoshikimate + phosphate  (cytosol)
   Genes: Lelliottia_amnigena_S18_bc18__testmultiplegenomes.RAST.CDS.1535 or Lelliottia_amnigena_S18_bc18__testmultiplegenomes.RAST.CDS.4411

7. chorismate synthase, EC 4.2.3.5
   5-O-(1-Carboxyvinyl)-3-phosphoshikimate -> chorismate + phosphate  (cytosol)
   Genes: Lelliottia_amnigena_S18_bc18__testmultiplegenomes.RAST.CDS.1340

8. chorismate mutase, EC 5.4.99.5
   chorismate -> Prephenate  (cytosol)
   Genes: (Lelliottia_amnigena_S18_bc18__testmultiplegenomes.RAST.CDS.1535 or Lelliottia_amnigena_S18_bc18__testmultiplegenomes.RAST.CDS.1533) or Lelliottia_amnigena_S18_bc18__testmultiplegenomes.RAST.CDS.1533

9. prephenate dehydratase, EC 4.2.1.51, 4.2.1.91
   H+ + Prephenate -> CO2 + H2O + keto-phenylpyruvate  (cytosol)
   Genes: (Lelliottia_amnigena_S18_bc18__testmultiplegenomes.RAST.CDS.1535 or Lelliottia_amnigena_S18_bc18__testmultiplegenomes.RAST.CDS.1533) or Lelliottia_amnigena_S18_bc18__testmultiplegenomes.RAST.CDS.1533

10. Phenylalanine Transaminase, EC 2.6.1.1, 2.6.1.5, 2.6.1.57
   2-Oxoglutarate + L-phenylalanine <-> L-glutamate + keto-phenylpyruvate  (cytosol)
   Genes: (Lelliottia_amnigena_S18_bc18__testmultiplegenomes.RAST.CDS.3154 or Lelliottia_amnigena_S18_bc18__testmultiplegenomes.RAST.CDS.3155) or Lelliottia_amnigena_S18_bc18__testmultiplegenomes.RAST.CDS.998 or (Lelliottia_amnigena_S18_bc18__testmultiplegenomes.RAST.CDS.3886 or Lelliottia_amnigena_S18_bc18__testmultiplegenomes.RAST.CDS.4046 or Lelliottia_amnigena_S18_bc18__testmultiplegenomes.RAST.CDS.4044 or Lelliottia_amnigena_S18_bc18__testmultiplegenomes.RAST.CDS.3885 or Lelliottia_amnigena_S18_bc18__testmultiplegenomes.RAST.CDS.4045 or Lelliottia_amnigena_S18_bc18__testmultiplegenomes.RAST.CDS.3450 or Lelliottia_amnigena_S18_bc18__testmultiplegenomes.RAST.CDS.4440 or Lelliottia_amnigena_S18_bc18__testmultiplegenomes.RAST.CDS.5246 or Lelliottia_amnigena_S18_bc18__testmultiplegenomes.RAST.CDS.4439 or Lelliottia_amnigena_S18_bc18__testmultiplegenomes.RAST.CDS.4441 or Lelliottia_amnigena_S18_bc18__testmultiplegenomes.RAST.CDS.3899 or Lelliottia_amnigena_S18_bc18__testmultiplegenomes.RAST.CDS.3451 or Lelliottia_amnigena_S18_bc18__testmultiplegenomes.RAST.CDS.3898)

11. 2-hydroxy-6-ketonona-2,4-dienedioic acid hydrolase, EC 3.7.1.14
   H2O + 2-Hydroxy-6-oxonona-2,4-diene-1,9-dioate -> H+ + 2-Oxopent-4-enoate + Succinate  (cytosol)
   Genes: Lelliottia_amnigena_S18_bc18__testmultiplegenomes.RAST.CDS.3760

12. 2-hydroxy-6-ketononotrienedioate hydrolase, EC 3.7.1.14
   H2O + 2-hydroxy-6-ketononatrienedioate -> Fumarate + H+ + 2-Oxopent-4-enoate  (cytosol)
   Genes: Lelliottia_amnigena_S18_bc18__testmultiplegenomes.RAST.CDS.3760

13. Quinate:pyrroloquinoline-quinone 5-oxidoreductase, EC 1.1.5.8, 1.1.99.25
   Pyrroloquinoline-quinone + Quinate -> 3-Dehydroquinate + Reduced pyrroloquinoline-quinone  (cytosol)
   Genes: Lelliottia_amnigena_S18_bc18__testmultiplegenomes.RAST.CDS.5236 or Lelliottia_amnigena_S18_bc18__testmultiplegenomes.RAST.CDS.5237

Genes: Lelliottia_amnigena_S18_bc18__testmultiplegenomes.RAST.CDS.1535, Lelliottia_amnigena_S18_bc18__testmultiplegenomes.RAST.CDS.1533, Lelliottia_amnigena_S18_bc18__testmultiplegenomes.RAST.CDS.1340, Lelliottia_amnigena_S18_bc18__testmultiplegenomes.RAST.CDS.1536, Lelliottia_amnigena_S18_bc18__testmultiplegenomes.RAST.CDS.4823, Lelliottia_amnigena_S18_bc18__testmultiplegenomes.RAST.CDS.4220, Lelliottia_amnigena_S18_bc18__testmultiplegenomes.RAST.CDS.1537, Lelliottia_amnigena_S18_bc18__testmultiplegenomes.RAST.CDS.2413, Lelliottia_amnigena_S18_bc18__testmultiplegenomes.RAST.CDS.2414, Lelliottia_amnigena_S18_bc18__testmultiplegenomes.RAST.CDS.2295, Lelliottia_amnigena_S18_bc18__testmultiplegenomes.RAST.CDS.3760, Lelliottia_amnigena_S18_bc18__testmultiplegenomes.RAST.CDS.3154, Lelliottia_amnigena_S18_bc18__testmultiplegenomes.RAST.CDS.3155, Lelliottia_amnigena_S18_bc18__testmultiplegenomes.RAST.CDS.998, Lelliottia_amnigena_S18_bc18__testmultiplegenomes.RAST.CDS.3886, Lelliottia_amnigena_S18_bc18__testmultiplegenomes.RAST.CDS.4046, Lelliottia_amnigena_S18_bc18__testmultiplegenomes.RAST.CDS.4044, Lelliottia_amnigena_S18_bc18__testmultiplegenomes.RAST.CDS.3885, Lelliottia_amnigena_S18_bc18__testmultiplegenomes.RAST.CDS.4045, Lelliottia_amnigena_S18_bc18__testmultiplegenomes.RAST.CDS.3450, Lelliottia_amnigena_S18_bc18__testmultiplegenomes.RAST.CDS.4440, Lelliottia_amnigena_S18_bc18__testmultiplegenomes.RAST.CDS.5246, Lelliottia_amnigena_S18_bc18__testmultiplegenomes.RAST.CDS.4439, Lelliottia_amnigena_S18_bc18__testmultiplegenomes.RAST.CDS.4441, Lelliottia_amnigena_S18_bc18__testmultiplegenomes.RAST.CDS.3899, Lelliottia_amnigena_S18_bc18__testmultiplegenomes.RAST.CDS.3451, Lelliottia_amnigena_S18_bc18__testmultiplegenomes.RAST.CDS.3898, Lelliottia_amnigena_S18_bc18__testmultiplegenomes.RAST.CDS.4411, Lelliottia_amnigena_S18_bc18__testmultiplegenomes.RAST.CDS.5236, Lelliottia_amnigena_S18_bc18__testmultiplegenomes.RAST.CDS.5237, Lelliottia_amnigena_S18_bc18__testmultiplegenomes.RAST.CDS.2322, Lelliottia_amnigena_S18_bc18__testmultiplegenomes.RAST.CDS.3801, Lelliottia_amnigena_S18_bc18__testmultiplegenomes.RAST.CDS.2415

Subsystem: Phenylalanine metabolism